methylerythritol phosphate pathway II

Organism: Brachypodium distachyon
Source: BrachypodiumCyc table of 20230103 (computationally predicted pathway/genome database)

Identifier: PWY-7560
Synonyms: nonmevalonate isopentenyl diphosphate biosynthesis; methylerythritol phosphate degradation; MEP degradation; deoxyxylulose phosphate pathway; DOXP pathway; Rohmer pathway; isopentenyl diphosphate biosynthesis -- mevalonate-independent; nonmevalonate isoprenoid pathway; MEP pathway
Pathway class: Methylerythritol Phosphate Pathways
Linked pathways: pyruvate -> Glycolysis; D-glyceraldehyde 3-phosphate -> Glycolysis; 3-methylbut-3-en-1-yl diphosphate -> geranyl diphosphate biosynthesis -> Polyprenyl Biosynthesis
Evidence in the reference record: computational

Summary (from the reference record of this pathway):
General Background The biosynthesis of isopentenyl diphosphate (IPP) can occur via two distinct routes: the mevalonate pathway I (MVA pathway) and the methylerythritol phosphate pathway I (MEP pathway, this pathway) [PMID 11078528]. In the former, IPP is synthesized from the condensation of three acetyl-CoA molecules; in the MEP pathway IPP is synthesized via the condensation of pyruvate and D-glyceraldehyde 3-phosphate. For many years, the MVA pathway was considered to be the sole source of IPP in all living organisms. However, several inconsistencies led to the discovery of the MEP pathway in bacteria and plants. In plants the MVA pathway is located in the cytosol whilst the MEP pathway is found in plastids. The MEP pathway is present in most eubacteria, unicellular green algae, the chloroplasts of phototrophic organisms and some unicellular eukaryotes related to photosynthetic phyla, such as the Plasmodium parasites [PMID 15473867]. About This Pathway Isopentenyl diphosphate (IPP) and its isomer dimethylallyl diphosphate (DMAPP) are the fundamental units in isoprenoid biosynthesis. Both are produced from D-glyceraldehyde 3-phosphate and pyruvate via this pathway. D-glyceraldehyde-3-phosphate and pyruvate are initially combined to yield 1-deoxy-D-xylulose 5-phosphate (DOXP). DOXP is then rearranged and reduced to generate the pathway's namesake compound, 2-C-methyl-D-erythritol 4-phosphate (MEP). Interestingly, two rather different enzymes, that share no sequence homology, are able to catalyze this reaction - the DXR enzymes, and the DRL (DXR-like) enzymes [PMID 20660776]. In the third reaction MEP is converted into 4-(cytidine 5'-diphospho)-2-C-methyl-D-erythritol, which is subsequently phosphorylated at the 2 position hydroxy group, yielding 2-phospho-4-(cytidine 5'-diphospho)-2-C-methyl-D-erythritol. This product is then converted into 2-C-methyl-D-erythritol-2,4-cyclodiphosphate. Subsequently, it is reduced to generate 1-hydroxy-2-methyl-2-(E)-butenyl 4-diphosphate [PMID 12198182]. This diphosphate compound is converted by a single enzyme into a 5-6:1 ratio of IPP and DMAPP in the final step. In Escherichia coli this ratio is subsequently adjusted to 3:7 by isopentenyl diphosphate isomerase. IPP and DMAPP serve as the basic building blocks of polyisoprenoid biosynthesis. The difference between this pathway variant and the bacterial variant described in methylerythritol phosphate pathway I is the conversion of 1-hydroxy-2-methyl-2-(E)-butenyl 4-diphosphate to 2-C-methyl-D-erythritol-2,4-cyclodiphosphate. In this variant, that enzyme utilizes ferredoxin as the electron donor (EC 1.17.7.1, (E)-4-hydroxy-3-methylbut-2-enyl-diphosphate synthase (ferredoxin)), while in the other variant the enzyme utilizes flavodoxin (EC-1.17.7.b). This pathway, which is not present in humans, is involved in production of phosphate-containing antigens recognized by γ-δ T lymphocytes [PMID 11675382].

Reaction steps:
1. H+ + pyruvate + D-glyceraldehyde 3-phosphate => 1-deoxy-D-xylulose 5-phosphate + CO2 (EC 2.2.1.7; DXS-RXN)
   enzyme: 1-deoxy-D-xylulose-5-phosphate synthase, encoded by Bradi1g54890, Bradi2g25550
2. 1-deoxy-D-xylulose 5-phosphate + NADPH + H+ => 2-C-methyl-D-erythritol 4-phosphate + NADP+ (EC 1.1.1.267; DXPREDISOM-RXN)
   enzyme: 1-deoxy-D-xylulose 5-phosphate reductoisomerase, encoded by Bradi1g54890, Bradi2g00650
3. H+ + 2-C-methyl-D-erythritol 4-phosphate + CTP => 4-(cytidine 5'-diphospho)-2-C-methyl-D-erythritol + diphosphate (EC 2.7.7.60; 2.7.7.60-RXN)
   enzyme: 2-C-methyl-D-erythritol 4-phosphate cytidylyltransferase, encoded by Bradi2g57260
4. 4-(cytidine 5'-diphospho)-2-C-methyl-D-erythritol + ATP => H+ + 2-phospho-4-(cytidine 5'-diphospho)-2-C-methyl-D-erythritol + ADP (EC 2.7.1.148; 2.7.1.148-RXN)
   enzyme: 4-(cytidine 5'-diphospho)-2-C-methyl-D-erythritol kinase, encoded by Bradi2g52610
5. 2-phospho-4-(cytidine 5'-diphospho)-2-C-methyl-D-erythritol => 2-C-methyl-D-erythritol-2,4-cyclodiphosphate + CMP (EC 4.6.1.12; RXN0-302)
   enzyme: 2-C-methyl-D-erythritol 2,4-cyclodiphosphate synthase, encoded by Bradi3g51750
6. 2-C-methyl-D-erythritol-2,4-cyclodiphosphate + 2 reduced ferredoxin [iron-sulfur] cluster + H+ => (E)-4-hydroxy-3-methylbut-2-en-1-yl diphosphate + 2 oxidized ferredoxin [iron-sulfur] cluster + H2O (EC 1.17.7.1; RXN0-882)
   enzyme: 4-hydroxy-3-methylbut-2-en-1-yl diphosphate synthase, encoded by Bradi3g48080
7. (E)-4-hydroxy-3-methylbut-2-en-1-yl diphosphate + 2 reduced ferredoxin [iron-sulfur] cluster + 2 H+ => 3-methylbut-3-en-1-yl diphosphate + 2 oxidized ferredoxin [iron-sulfur] cluster + H2O (EC 1.17.7.4; ISPH2-RXN)
   enzyme: isopentenyl-diphosphate:NAD(P)+ oxidoreductase, encoded by Bradi1g09710
8. 3-methylbut-3-en-1-yl diphosphate <=> prenyl diphosphate (EC 5.3.3.2; IPPISOM-RXN)
   enzyme: isopentenyl-diphosphate Δ-isomerase, encoded by Bradi1g25350, Bradi2g25360, Bradi3g53887
9. (E)-4-hydroxy-3-methylbut-2-en-1-yl diphosphate + 2 reduced ferredoxin [iron-sulfur] cluster + 2 H+ => prenyl diphosphate + 2 oxidized ferredoxin [iron-sulfur] cluster + H2O (EC 1.17.7.4; RXN0-884)
   enzyme: dimethylallyl-diphosphate:NAD(P)+ oxidoreductase, encoded by Bradi1g09710
   follows step 6

Genes (11): Bradi1g54890, Bradi2g25550, Bradi2g00650, Bradi2g57260, Bradi2g52610, Bradi3g51750, Bradi3g48080, Bradi1g09710, Bradi1g25350, Bradi2g25360, Bradi3g53887
